A KEGG organism pathway
Organism: Brugia malayi (filaria) (Eukaryotes > Animals > other Ecdysozoa > Nematodes)
Projected from a reference pathway through KEGG orthologs, so not all of it need apply to this organism.

Reactions
- 1D-myo-Inositol 3-phosphate => myo-Inositol. 1D-myo-Inositol 3-phosphate + H2O <=> myo-Inositol + Orthophosphate (R01187, EC 3.1.3.25). Catalysed by myo-inositol-1(or 4)-monophosphatase: Bma-ttx-7 (BM_BM11145).
- myo-Inositol + CDP-diacylglycerol => 1-Phosphatidyl-D-myo-inositol. CDP-diacylglycerol + myo-Inositol <=> CMP + 1-Phosphatidyl-D-myo-inositol (R01802, EC 2.7.8.11). Catalysed by CDP-diacylglycerol--inositol 3-phosphatidyltransferase: Bma-pisy-1 (BM_BM6582).
- 1-Phosphatidyl-D-myo-inositol => 1,2-Diacyl-sn-glycerol + Inositol 1-phosphate. 1-Phosphatidyl-D-myo-inositol + H2O <=> Inositol 1-phosphate + 1,2-Diacyl-sn-glycerol (R03332, EC 3.1.4.11). Catalysed by phosphatidylinositol phospholipase C, delta: Bma-plc-4.2 (BM_BM5233); phosphatidylinositol phospholipase C, beta: Bm9957 (BM_BM9957), Bma-egl-8 (BM_BM1768).
- Inositol 1-phosphate => myo-Inositol. Inositol 1-phosphate + H2O <=> myo-Inositol + Orthophosphate (R01185, EC 3.1.3.25). Catalysed by myo-inositol-1(or 4)-monophosphatase: Bma-ttx-7.
- 1,2-Diacyl-sn-glycerol => Phosphatidate. ATP + 1,2-Diacyl-sn-glycerol <=> ADP + Phosphatidate (R02240, EC 2.7.1.107). Catalysed by diacylglycerol kinase (ATP): Bma-dgk-5 (BM_BM4835), Bma-dgk-1 (BM_BM2100).
- Phosphatidate => CDP-diacylglycerol. CTP + Phosphatidate <=> Diphosphate + CDP-diacylglycerol (R01799, EC 2.7.7.41). Catalysed by phosphatidate cytidylyltransferase: Bma-cdgs-1 (BM_BM12416).
- 1-Phosphatidyl-D-myo-inositol => 1-Phosphatidyl-1D-myo-inositol 4-phosphate. ATP + 1-Phosphatidyl-D-myo-inositol <=> ADP + 1-Phosphatidyl-1D-myo-inositol 4-phosphate (R03361, EC 2.7.1.67). Catalysed by phosphatidylinositol 4-kinase A: Bm7141 (BM_BM7141); phosphatidylinositol 4-kinase type 2: Bm7336 (BM_BM7336), Bm17895 (BM_BM17895), Bm2968 (BM_BM2968); phosphatidylinositol 4-kinase B: Bma-pifk-1 (BM_BM3857).
- 1-Phosphatidyl-D-myo-inositol 4,5-bisphosphate => D-myo-Inositol 1,4,5-trisphosphate + 1,2-Diacyl-sn-glycerol. 1-Phosphatidyl-D-myo-inositol 4,5-bisphosphate + H2O <=> D-myo-Inositol 1,4,5-trisphosphate + 1,2-Diacyl-sn-glycerol (R03435, EC 3.1.4.11). Catalysed by phosphatidylinositol phospholipase C, delta: Bma-plc-4.2; phosphatidylinositol phospholipase C, beta: Bm9957, Bma-egl-8.
- myo-Inositol 4-phosphate => myo-Inositol. myo-Inositol 4-phosphate + H2O <=> myo-Inositol + Orthophosphate (R01186, EC 3.1.3.25). Catalysed by myo-inositol-1(or 4)-monophosphatase: Bma-ttx-7.
- 1D-myo-Inositol 1,3,4,6-tetrakisphosphate => 1D-myo-Inositol 1,3,4,5,6-pentakisphosphate. ATP + 1D-myo-Inositol 1,3,4,6-tetrakisphosphate <=> ADP + 1D-myo-Inositol 1,3,4,5,6-pentakisphosphate (R03478, EC 2.7.1.140). Catalysed by inositol-polyphosphate multikinase: Bma-ipmk-1 (BM_BM7551).
- Phytic acid => 1-Diphosinositol pentakisphosphate. ATP + Phytic acid <=> ADP + 1-Diphosinositol pentakisphosphate (R05799, EC 2.7.4.24). Catalysed by inositol-hexakisphosphate/diphosphoinositol-pentakisphosphate 1-kinase: Bm4154 (BM_BM4154).
- 1-Diphosinositol pentakisphosphate => 1D-myo-Inositol 1,5-bis(diphosphate) 2,3,4,6-tetrakisphosphate. ATP + 1-Diphosinositol pentakisphosphate <=> ADP + 1D-myo-Inositol 1,5-bis(diphosphate) 2,3,4,6-tetrakisphosphate (R10548, EC 2.7.4.21). Catalysed by inositol-hexakisphosphate 5-kinase: Bm3704 (BM_BM3704).
- Phytic acid => 5-PP-InsP5. ATP + Phytic acid <=> ADP + 5-PP-InsP5 (R09087, EC 2.7.4.21). Catalysed by inositol-hexakisphosphate 5-kinase: Bm3704.
- 5-PP-InsP5 => 1D-myo-Inositol 1,5-bis(diphosphate) 2,3,4,6-tetrakisphosphate. ATP + 5-PP-InsP5 <=> ADP + 1D-myo-Inositol 1,5-bis(diphosphate) 2,3,4,6-tetrakisphosphate (R08964, EC 2.7.4.24). Catalysed by inositol-hexakisphosphate/diphosphoinositol-pentakisphosphate 1-kinase: Bm4154.
- 1D-myo-Inositol 1,3,4,5-tetrakisphosphate => 1D-myo-Inositol 1,3,4,5,6-pentakisphosphate. ATP + 1D-myo-Inositol 1,3,4,5-tetrakisphosphate <=> ADP + 1D-myo-Inositol 1,3,4,5,6-pentakisphosphate (R10953, EC 2.7.1.151). Catalysed by inositol-polyphosphate multikinase: Bma-ipmk-1.
- D-myo-Inositol 1,4,5-trisphosphate => 1D-myo-Inositol 1,4,5,6-tetrakisphosphate. ATP + D-myo-Inositol 1,4,5-trisphosphate <=> ADP + 1D-myo-Inositol 1,4,5,6-tetrakisphosphate (R05800, EC 2.7.1.151). Catalysed by inositol-polyphosphate multikinase: Bma-ipmk-1.
- 1D-myo-Inositol 1,4,5,6-tetrakisphosphate => 1D-myo-Inositol 1,3,4,5,6-pentakisphosphate. ATP + 1D-myo-Inositol 1,4,5,6-tetrakisphosphate <=> ADP + 1D-myo-Inositol 1,3,4,5,6-pentakisphosphate (R05801, EC 2.7.1.151). Catalysed by inositol-polyphosphate multikinase: Bma-ipmk-1.
- 1-Phosphatidyl-D-myo-inositol 4,5-bisphosphate => 1-Phosphatidyl-1D-myo-inositol 4-phosphate. 1-Phosphatidyl-D-myo-inositol 4,5-bisphosphate + H2O <=> 1-Phosphatidyl-1D-myo-inositol 4-phosphate + Orthophosphate (R04404, EC 3.1.3.36). Catalysed by inositol polyphosphate 5-phosphatase INPP5B/F: Bma-ocrl-1.1 (BM_BM2243).
- 1-Phosphatidyl-1D-myo-inositol 4-phosphate => 1-Phosphatidyl-1D-myo-inositol 3,4-bisphosphate. ATP + 1-Phosphatidyl-1D-myo-inositol 4-phosphate <=> ADP + 1-Phosphatidyl-1D-myo-inositol 3,4-bisphosphate (R05795, EC 2.7.1.154). Catalysed by phosphatidylinositol-4-phosphate 3-kinase: Bma-piki-1 (BM_BM3926); phosphoinositide-3-kinase regulatory subunit alpha/beta/delta: Bma-aap-1 (BM_BM7280).
- 1-Phosphatidyl-1D-myo-inositol 3-phosphate => 1-Phosphatidyl-D-myo-inositol. 1-Phosphatidyl-1D-myo-inositol 3-phosphate + H2O <=> 1-Phosphatidyl-D-myo-inositol + Orthophosphate (R03363, EC 3.1.3.67). Catalysed by phosphatidylinositol-3,4,5-trisphosphate 3-phosphatase and dual-specificity protein phosphatase PTEN: Bma-daf-18 (BM_BM5630).
- 1-Phosphatidyl-D-myo-inositol => 1-Phosphatidyl-1D-myo-inositol 3-phosphate. ATP + 1-Phosphatidyl-D-myo-inositol <=> ADP + 1-Phosphatidyl-1D-myo-inositol 3-phosphate (R03362, EC 2.7.1.137, 2.7.1.154). Catalysed by phosphatidylinositol 3-kinase: Bma-vps-34 (BM_BM1685); phosphatidylinositol-4-phosphate 3-kinase: Bma-piki-1; phosphoinositide-3-kinase regulatory subunit alpha/beta/delta: Bma-aap-1.
- 1-Phosphatidyl-1D-myo-inositol 3,5-bisphosphate => 1-Phosphatidyl-1D-myo-inositol 5-phosphate. 1-Phosphatidyl-1D-myo-inositol 3,5-bisphosphate + H2O <=> 1-Phosphatidyl-1D-myo-inositol 5-phosphate + Orthophosphate (R10928, EC 3.1.3.95). Catalysed by myotubularin-related protein 1/2: Bma-mtm-1 (BM_BM7278); myotubularin-related protein 3/4: Bma-mtm-3 (BM_BM5974); myotubularin-related protein 6/7/8: Bma-mtm-6 (BM_BM4280).
- 1-Phosphatidyl-1D-myo-inositol 5-phosphate => 1-Phosphatidyl-D-myo-inositol 4,5-bisphosphate. ATP + 1-Phosphatidyl-1D-myo-inositol 5-phosphate <=> ADP + 1-Phosphatidyl-D-myo-inositol 4,5-bisphosphate (R05803, EC 2.7.1.149). Catalysed by 1-phosphatidylinositol-5-phosphate 4-kinase: Bma-ppk-2 (BM_BM6682).
- 1-Phosphatidyl-D-myo-inositol 4,5-bisphosphate => Phosphatidylinositol-3,4,5-trisphosphate. ATP + 1-Phosphatidyl-D-myo-inositol 4,5-bisphosphate <=> ADP + Phosphatidylinositol-3,4,5-trisphosphate (R04545, EC 2.7.1.153). Catalysed by phosphatidylinositol-4,5-bisphosphate 3-kinase catalytic subunit alpha/beta/delta: Bma-age-1 (BM_BM1757); phosphoinositide-3-kinase regulatory subunit alpha/beta/delta: Bma-aap-1.
- Phosphatidylinositol-3,4,5-trisphosphate => 1-Phosphatidyl-D-myo-inositol 4,5-bisphosphate. Phosphatidylinositol-3,4,5-trisphosphate + H2O <=> 1-Phosphatidyl-D-myo-inositol 4,5-bisphosphate + Orthophosphate (R04513, EC 3.1.3.67). Catalysed by phosphatidylinositol-3,4,5-trisphosphate 3-phosphatase and dual-specificity protein phosphatase PTEN: Bma-daf-18.
- 1-Phosphatidyl-D-myo-inositol 4,5-bisphosphate => 1-Phosphatidyl-1D-myo-inositol 5-phosphate. 1-Phosphatidyl-D-myo-inositol 4,5-bisphosphate + H2O <=> 1-Phosphatidyl-1D-myo-inositol 5-phosphate + Orthophosphate (R08981, EC 3.1.3.78). Catalysed by phosphatidylinositol-4,5-bisphosphate 4-phosphatase: Bm7065 (BM_BM7065).
- Phosphatidylinositol-3,4,5-trisphosphate => 1-Phosphatidyl-1D-myo-inositol 3,4-bisphosphate. Phosphatidylinositol-3,4,5-trisphosphate + H2O <=> 1-Phosphatidyl-1D-myo-inositol 3,4-bisphosphate + Orthophosphate (R09827, EC 3.1.3.36). Catalysed by inositol polyphosphate 5-phosphatase INPP5B/F: Bma-ocrl-1.1.
- 1-Phosphatidyl-1D-myo-inositol 4-phosphate => 1,2-Diacyl-sn-glycerol + 1D-myo-Inositol 1,4-bisphosphate. 1-Phosphatidyl-1D-myo-inositol 4-phosphate + H2O <=> 1D-myo-Inositol 1,4-bisphosphate + 1,2-Diacyl-sn-glycerol (R10952, EC 3.1.4.11). Catalysed by phosphatidylinositol phospholipase C, delta: Bma-plc-4.2; phosphatidylinositol phospholipase C, beta: Bm9957, Bma-egl-8.
- 1-Phosphatidyl-1D-myo-inositol 4-phosphate => 1-Phosphatidyl-D-myo-inositol. 1-Phosphatidyl-1D-myo-inositol 4-phosphate + H2O <=> 1-Phosphatidyl-D-myo-inositol + Orthophosphate (R11680, EC 3.1.3.-). Catalysed by phosphatidylinositol 4-phosphatase: Bma-sac-1 (BM_BM13921); phosphatidylinositol 4-phosphatase: Bm6251 (BM_BM6251).

Other genes on the map
- Bma-gpap-1 (BM_BM6286): Inositol monophosphatase family protein [K15759; EC 3.1.3.7]
- Bm2171 (BM_BM2171): Uncharacterized protein [K02183]
- Bm3091 (BM_BM3091): EF hand family protein [K02183]
- Bma-cmd-1 (BM_BM5901): Uncharacterized protein [K02183]
- Bma-cal-2 (BM_BM17561): Uncharacterized protein [K02183]
- Bm17569 (BM_BM17569): Uncharacterized protein [K02183]

Compounds on the reference map, across all species
Calcium cation; myo-Inositol; CDP-diacylglycerol; Phosphatidate; 1,2-Diacyl-sn-glycerol; Inositol 1-phosphate; 1-Phosphatidyl-D-myo-inositol; Phytic acid; 1D-myo-Inositol 1,4-bisphosphate; 1D-myo-Inositol 1,3,4-trisphosphate; D-myo-Inositol 1,4,5-trisphosphate; 1D-myo-Inositol 1,3,4,5-tetrakisphosphate; 1-Phosphatidyl-1D-myo-inositol 4-phosphate; 1D-myo-Inositol 1,3,4,5,6-pentakisphosphate; myo-Inositol 4-phosphate; 1D-myo-Inositol 3-phosphate; D-myo-Inositol 1,3-bisphosphate; D-myo-Inositol 3,4-bisphosphate; 1D-myo-Inositol 1,3,4,6-tetrakisphosphate; 1-Phosphatidyl-1D-myo-inositol 3-phosphate; 1-Phosphatidyl-D-myo-inositol 4,5-bisphosphate; Phosphatidylinositol-3,4,5-trisphosphate; 1-Diphosinositol pentakisphosphate; 5-PP-InsP5; 1-Phosphatidyl-1D-myo-inositol 3,4-bisphosphate; 1D-myo-Inositol 1,4,5,6-tetrakisphosphate; 1-Phosphatidyl-1D-myo-inositol 3,5-bisphosphate; 1-Phosphatidyl-1D-myo-inositol 5-phosphate; 1D-myo-Inositol 1,5-bis(diphosphate) 2,3,4,6-tetrakisphosphate

Name of this pathway: Phosphatidylinositol signaling system - Brugia malayi (filaria)
KEGG pathway bmy04070
Class: Environmental Information Processing > Signal transduction

Related pathways
- Calcium signaling pathway; Endocytosis
